Organism: Cyclonatronum proteinivorum. Proteins placed by automatic annotation (unreviewed entries).

Member: apolipoprotein N-acyltransferase (EC 2.3.1.269). Genes: lnt (CYPRO_1293, A0A345UJ98), lnt (CYPRO_1974, A0A345UL72)
  N-terminal S-1,2-diacyl-sn-glyceryl-L-cysteinyl-[lipoprotein] + a glycerophospholipid = N-acyl-S-1,2-diacyl-sn-glyceryl-L-cysteinyl-[lipoprotein] + a 2-acyl-sn-glycero-3-phospholipid + H(+) [RHEA:48228]

Pathway: lipoprotein biosynthesis (N-acyl transfer) (protein modification) in Cyclonatronum proteinivorum.
